AGORA2 Phascolarctobacterium succinatutens YIT 12067: Tryptophan metabolism
Organism: Phascolarctobacterium succinatutens YIT 12067
10 reactions and 13 genes.
Reactions are grouped by the subsystem they have in other AGORA2 strains.

- 2 Acetyl-CoA ⇌ Acetoacetyl-CoA + CoA in the cytoplasm. Acetyl Coenzyme A C-Acetyltransferase (EC 2.3.1.9), encoded by 626939.3.peg.1660 or 626939.3.peg.1660.
- chorismate + L-glutamine → anthranilate + L-glutamate + H+ + Pyruvate in the cytoplasm. anthranilate synthase (EC 4.1.3.27), encoded by 626939.3.1697_1.peg or 626939.3.1698_2.peg.
- anthranilate + 5-Phospho-alpha-D-ribose 1-diphosphate → Diphosphate + N-(5-Phospho-D-ribosyl)anthranilate in the cytoplasm. anthranilate phosphoribosyltransferase (EC 2.4.2.18), encoded by 626939.3.1236_5.peg.
- N-(5-Phospho-D-ribosyl)anthranilate ⇌ 1-(2-Carboxyphenylamino)-1-deoxy-D-ribulose 5-phosphate in the cytoplasm. phosphoribosylanthranilate isomerase (EC 5.3.1.24), encoded by 626939.3.1234_6.peg.
- 1-(2-Carboxyphenylamino)-1-deoxy-D-ribulose 5-phosphate + H+ → C-(3-Indolyl)-glycerol 3-phosphate + CO2 + H2O in the cytoplasm. indole-3-glycerol-phosphate synthase (EC 4.1.1.48), encoded by 626939.3.1235_9.peg.
- C-(3-Indolyl)-glycerol 3-phosphate + L-serine → Glyceraldehyde 3-phosphate + H2O + L-tryptophan in the cytoplasm. tryptophan synthase (indoleglycerol phosphate) (EC 4.2.1.20), encoded by 626939.3.1232_10.peg or 626939.3.1233_11.peg.
- 2-Oxoglutarate + L-tryptophan ⇌ L-glutamate + Indolepyruvate in the cytoplasm. tryptophan transaminase (EC 2.6.1.27), encoded by 626939.3.peg.1857.
- C-(3-Indolyl)-glycerol 3-phosphate → Glyceraldehyde 3-phosphate + Indole in the cytoplasm. tryptophan synthase (indoleglycerol phosphate) (EC 4.1.2.8, 4.2.1.20), encoded by 626939.3.peg.1232 and 626939.3.peg.1233.
- Indole + L-serine → H2O + L-tryptophan in the cytoplasm. tryptophan synthase (indole) (EC 4.2.1.122, 4.2.1.20), encoded by 626939.3.peg.1232 and 626939.3.peg.1233.
- chorismate + Ammonium → anthranilate + H2O + H+ + Pyruvate in the cytoplasm. anthranilate synthase 2 (EC 4.1.3.27), encoded by 626939.3.peg.1697 and 626939.3.peg.1698.

Genes: 626939.3.peg.1660, 626939.3.1236_5.peg, 626939.3.1697_1.peg, 626939.3.1698_2.peg, 626939.3.peg.1697, 626939.3.peg.1698, 626939.3.1235_9.peg, 626939.3.1234_6.peg, 626939.3.1232_10.peg, 626939.3.1233_11.peg, 626939.3.peg.1232, 626939.3.peg.1233, 626939.3.peg.1857